Organism: Quercus lobata
Source: MapMan bin assignment (PLAZA 5.0)

Genes assigned to this bin (1):
- PMM (phosphomannomutase)

MapMan bin: Redox homeostasis > ascorbate-based redox regulation > ascorbate metabolism > L-galactose biosynthesis pathway > phosphomannomutase (PMM)
Identifier: 10.5.6.1.2
Parent bin: Redox homeostasis > ascorbate-based redox regulation > ascorbate metabolism > L-galactose biosynthesis pathway
